Clusters of the STRING functional association network
Organism: Thermotoga maritima MSB8

Glycosyl hydrolase, family 13, catalytic domain, and Glycogen metabolic process: TM_0239, glgC, mgtA, TM_0392, glgA, TM_1650, aglB, TM_1840, TM_1841, TM_1842, TM_1843, TM_1844, pulA
Glycosyl hydrolase, family 13, catalytic domain: mgtA, TM_1650, aglB, TM_1840, pulA
Translocation: secE, secG, yidC, secY, secA
DNA-(apurinic or apyrimidinic site) endonuclease activity, and Aminopeptidase: TM_0361, nfo, apeA, nth, TM_0367
Mixed, incl. Iron-sulfur cluster assembly, and Sulfurtransferase activity: TM_0198, radA, disA, TM_0202, TM_0203, TM_0204, TM_0483, TM_0484, TM_0485, TM_0486, TM_0487, TM_1368, TM_1369, TM_1370, csd, iscU, TM_1416, TM_1417, TM_1686, TM_1690, TM_1691, TM_1692, thiI, TM_1697, TM_1699
Mixed, incl. Iron-sulfur cluster assembly, and Sulfurtransferase activity: TM_1368, TM_1369, TM_1370, csd, iscU, TM_1416, TM_1417, TM_1686, TM_1690, TM_1691, TM_1692, thiI, TM_1697, TM_1699
Mixed, incl. Sulfurtransferase activity, and Ferrous iron binding: iscU, TM_1686, TM_1690, TM_1691, TM_1692, thiI
SUF system FeS cluster assembly, SufBD, and FeS cluster assembly SUF system, ATPase SufC: TM_1368, TM_1369, TM_1370, csd, TM_1416, TM_1417
Mostly uncharacterized, incl. Clp, repeat (R) domain, and Helix-hairpin-helix motif: TM_0198, radA, disA, TM_0202, TM_0203, TM_0204, TM_0483, TM_0484, TM_0485, TM_0486, TM_0487
Mixed, incl. Clp, repeat (R) domain, and Helix-hairpin-helix motif: TM_0198, radA, disA, TM_0202, TM_0203, TM_0204
Mixed, incl. Thiamine biosynthetic process, and Phenylalanine metabolism: TM_0483, TM_0484, TM_0485, TM_0486, TM_0487
Flagellar assembly, and Taxis: TM_0023, fliW, TM_0082, TM_0083, TM_0085, TM_0132, TM_0218, TM_0219, fliG, TM_0221, csrA, cheB, cheR, TM_0512, TM_0671, TM_0672, TM_0673, TM_0675, TM_0676, TM_0677, TM_0678, fliM, fliQ, fliP, TM_0699, cheY, cheW, cheA, TM_0718, TM_0758, TM_0902, flhA, flhB, TM_0910, TM_0918, fliD, TM_1124, mcp3, TM_1147, TM_1179, TM_1364, TM_1365, fliE, mcp4, flgI, flgH, TM_1541, TM_1542, TM_1543
Flagellar assembly: fliW, TM_0082, TM_0083, TM_0085, TM_0132, TM_0218, TM_0219, fliG, TM_0221, csrA, TM_0512, TM_0671, TM_0672, TM_0673, TM_0676, TM_0677, TM_0678, fliM, fliQ, fliP, TM_0699, TM_0758, TM_0902, flhA, flhB, TM_0910, fliD, TM_1124, TM_1179, TM_1364, TM_1365, fliE, flgI, flgH, TM_1541, TM_1542, TM_1543
Flagellar assembly: TM_0082, TM_0083, TM_0085, TM_0218, TM_0219, fliG, TM_0221, TM_0512, TM_0671, TM_0672, TM_0673, TM_0676, TM_0677, TM_0678, fliM, fliQ, fliP, TM_0699, TM_0902, flhA, flhB, TM_0910, TM_1179, TM_1364, TM_1365, fliE, flgI, flgH, TM_1541, TM_1542, TM_1543
Flagellar assembly: TM_0082, TM_0083, TM_0218, TM_0219, fliG, TM_0221, TM_0673, TM_0676, TM_0677, fliM, fliQ, fliP, TM_0699, flhA, flhB, TM_0910, TM_1179, TM_1364, TM_1365, fliE, flgI, flgH, TM_1541, TM_1542, TM_1543
Bacterial-type flagellum basal body, and Cell projection assembly: TM_0218, TM_0219, fliG, TM_0221, TM_0673, fliM, fliQ, fliP, flhA, flhB, TM_0910, TM_1364, TM_1365, fliE, flgI, flgH, TM_1541, TM_1542, TM_1543
Bacterial-type flagellum basal body, and Bacterial flagellum protein export: TM_0218, TM_0219, fliG, TM_0221, fliM, fliQ, fliP, flhA, flhB, TM_0910, TM_1364, TM_1365, fliE
Cytoskeletal motor activity, and Flagella basal body rod protein: TM_0218, TM_0219, fliG, TM_0221, fliM, TM_1364, TM_1365, fliE
Bacterial flagellum protein export, and Cell projection assembly: fliQ, fliP, flhA, flhB, TM_0910
Bacterial-type flagellum basal body, distal rod, and Flagellar basal-body rod FlgF: TM_0673, flgI, flgH, TM_1542, TM_1543
Alpha/beta knot methyltransferases, and Protein processing: rimM, trmD, TM_1570, rplS, TM_1572
Bacterial-type flagellum hook, and Bacterial flagellum biogenesis: TM_0082, TM_0083, TM_0676, TM_0677, TM_1179
Taxis, and HAMP domain: TM_0023, cheB, cheR, cheY, cheW, cheA, TM_0718, TM_0918, mcp3, TM_1147, mcp4
CheW-like domain, and HAMP domain: cheB, cheR, cheA, TM_0718, TM_0918, mcp4
Mostly uncharacterized, incl. NTP pyrophosphohydrolase MazG, and Chloroalkane and chloroalkene degradation: TM_0360, TM_0899, TM_0900, TM_0901, cheD, cheC, TM_0905, TM_0906, TM_0907, mtnA, TM_0912, mazG, TM_0914, TM_0916, TM_0917, TM_0919, TM_0920, TM_0921, nnr, TM_0923, TM_0924, trmB
Mostly uncharacterized, incl. Rotamase, and Clp protease: TM_0899, TM_0900, TM_0901, cheD, cheC, TM_0905, TM_0906, TM_0907, mtnA, TM_0912, TM_0916
Mixed, incl. ATP binding protein MinD/FleN, and Protein methylesterase activity: cheD, cheC, TM_0905, TM_0906, TM_0907
Mixed, incl. Chloroalkane and chloroalkene degradation, and Protein MJ0674-like: TM_0919, TM_0920, TM_0921, nnr, TM_0923, TM_0924, trmB
Phosphorelay signal transduction system, and Diguanylate cyclase: TM_0143, TM_0186, TM_0399, TM_0400, TM_0468, TM_0853, TM_0972, mcp2, TM_1144, TM_1145, TM_1184, TM_1467, TM_1678, TM_1788
Diguanylate cyclase, and HD-GYP domain: TM_0143, TM_0186, TM_0972, TM_1184, TM_1467, TM_1678, TM_1788
Mostly uncharacterized, incl. HPr(Ser) kinase/phosphorylase-like, N-terminal domain superfamily, and Serine-type endopeptidase activity: TM_0328, TM_1075, TM_1076, TM_1078, prmA, TM_1081, lexA, TM_1083, TM_1086, TM_1087, TM_1348, TM_1349, TM_1350, TM_1352, TM_1353, TM_1354, TM_1355, TM_1356, rtcB, TM_1358, TM_1359, TM_1360
Mixed, incl. HPr(Ser) kinase/phosphorylase-like, N-terminal domain superfamily, and Histidine kinase-like ATPases: TM_1348, TM_1349, TM_1350, TM_1352, TM_1353, TM_1354, TM_1355, TM_1356, TM_1358, TM_1359, TM_1360
ATP synthesis: atpC, atpD, atpG, atpA, atpH, atpF, atpE, atpB
HPr(Ser) kinase/phosphorylase-like, N-terminal domain superfamily, and Lipase activity: TM_1350, TM_1352, TM_1353, TM_1354, TM_1355
Mixed, incl. STAS domain, and NAD synthase: TM_1075, TM_1076, TM_1078, prmA, TM_1081
Mixed, incl. TGS domain, and MnmG, N-terminal domain: TM_0195, TM_0729, dtd, queH, TM_0732, trmFO, TM_0735, TM_0737, TM_0738, rnhB
Mixed, incl. MnmG, N-terminal domain, and Calcineurin-like phosphoesterase domain, ApaH type: dtd, TM_0732, trmFO, TM_0735, TM_0737
Mixed, incl. Anion transport, and Phosphorelay signal transduction system: TM_0121, TM_0122, TM_0123, TM_0124, TM_0125, TM_0126, TM_0127, ecfA2, TM_0224, TM_0445, bioY, TM_1258, TM_1259, phoU1, pstB, TM_1262, TM_1263, TM_1264, TM_1265, TM_1266, TM_1267, TM_1268, TM_1269, TM_1646, TM_1647, TM_1648, TM_1649, TM_1652, TM_1654, TM_1655, TM_1656, TM_1659, TM_1660, def, ecfA1, TM_1664, TM_1665, TM_1668, TM_1776, TM_1779, ecfT
Mixed, incl. Anion transport, and Phosphorelay signal transduction system: ecfA2, TM_0224, TM_0445, bioY, TM_1258, TM_1259, phoU1, pstB, TM_1262, TM_1263, TM_1264, TM_1265, TM_1266, TM_1267, TM_1268, TM_1269, TM_1646, TM_1647, TM_1648, TM_1649, TM_1652, TM_1654, TM_1655, TM_1656, TM_1659, TM_1660, def, ecfA1, TM_1664, TM_1665, TM_1668, ecfT
Mixed, incl. Signal transduction histidine kinase-related protein, C-terminal, and Methyltransferase small domain: TM_1646, TM_1647, TM_1648, TM_1649, TM_1652, TM_1654, TM_1655, TM_1656, TM_1659, TM_1660, def, TM_1664, TM_1665, TM_1668
